Glycerol degradation via glycerol kinase pathway in Actinoplanes regularis

Class: Polyol metabolism. Proteins placed by automatic annotation (unreviewed entries).

Sub-pathway: sn-glycerol 3-phosphate from glycerol
Step 1 of 1: glycerol kinase (EC 2.7.1.30). Genes: glpK (SAMN06264365_13431, A0A239JC73), glpK (SAMN06264365_13428, A0A239JE30)
  glycerol + ATP = sn-glycerol 3-phosphate + ADP + H(+) [RHEA:21644]
